L-kynurenine degradation in Micromonospora lupini str. Lupac 08

Class: Amino-acid degradation. Proteins placed by automatic annotation (unreviewed entries).

Sub-pathway: L-alanine and anthranilate from L-kynurenine
Step 1 of 1: kynureninase (EC 3.7.1.3). Genes: kynU (MILUP08_45724, I0LAI4)
  L-kynurenine + H2O = anthranilate + L-alanine + H(+) [RHEA:16813]
  3-hydroxy-L-kynurenine + H2O = 3-hydroxyanthranilate + L-alanine + H(+) [RHEA:25143]
